# Treponema sp. Marseille-Q4132

Carbohydrate-active enzymes of this genome, by CAZy family (locus or protein name [GenBank protein]).
Taxonomy ID: 2766701
Lineage: cellular organisms; Bacteria; Pseudomonadati; Spirochaetota; Spirochaetia; Treponematales; Treponemataceae; Treponema; unclassified Treponema
Glycoside Hydrolases (GH) in 20 proteins; GlycosylTransferases (GT) in 25 proteins; Carbohydrate Esterases (CE) in 2 proteins; Carbohydrate-Binding Modules (CBM) in 8 proteins

GH1
  H9I35_08090 [QNL96405.1]
GH3
  H9I35_03170 [QNL98360.1]
  H9I35_10315 [QNL96816.1]
GH13
  H9I35_05730 [QNL98238.1]
  H9I35_04675 [QNL98042.1]
  H9I35_02955 [QNL97729.1]
GH23
  H9I35_09825 [QNL96729.1]
  H9I35_08575 [QNL96492.1]
GH23+CBM50
  H9I35_11290 [QNL96994.1]
GH57
  H9I35_08235 [QNL96428.1]
  H9I35_01235 [QNL97410.1]
GH63
  H9I35_11645 [QNL97056.1]
GH77
  H9I35_01415 (MalQ) [QNL97442.1]
GH130
  H9I35_08075 [QNL96402.1]
GH191
  H9I35_07065 [QNL96206.1]
GHnc
  H9I35_08350 [QNL96450.1]
  H9I35_10820 [QNL98423.1]
  H9I35_11040 [QNL96950.1]
GT2
  H9I35_07925 [QNL96372.1]
  H9I35_00980 [QNL97367.1]
  H9I35_01995 [QNL97548.1]
  H9I35_11015 [QNL96945.1]
GT4
  H9I35_01060 [QNL97382.1]
  H9I35_01980 [QNL97545.1]
  H9I35_03730 (fragment) [QNL97873.1]
  H9I35_01125 [QNL97388.1]
  H9I35_01965 [QNL97542.1]
  H9I35_03670 [QNL97862.1]
  H9I35_02005 [QNL97550.1]
  H9I35_01990 [QNL97547.1]
GT5
  H9I35_01870 (GlgA) [QNL97523.1]
GT8
  H9I35_04020 [QNL97925.1]
  H9I35_04035 [QNL97928.1]
GT26
  H9I35_09845 [QNL96733.1]
GT28
  H9I35_11760 (MurG) [QNL97074.1]
  H9I35_11465 [QNL97025.1]
GT35
  H9I35_10360 [QNL96825.1]
GT51
  H9I35_00580 [QNL97290.1]
  H9I35_09185 (PbpC) [QNL96603.1]
GT104
  H9I35_07860 (EarP) [QNL96359.1]
GT119
  H9I35_01510 (RodA) [QNL97460.1]
  H9I35_02615 [QNL97666.1]
GT122
  H9I35_03675 [QNL97863.1]
CE9
  H9I35_08990 [QNL96565.1]
  H9I35_00965 (NagA) [QNL97364.1]
CBM34+GH13
  H9I35_05700 [QNL98233.1]
CBM48
  H9I35_05705 [QNL98234.1]
CBM48+GH13
  H9I35_10355 (GlgX) [QNL96824.1]
CBM50
  H9I35_05445 [QNL98185.1]
  H9I35_08570 [QNL96491.1]
CBM50+CBM50
  H9I35_01455 [QNL97450.1]
  H9I35_10030 [QNL96762.1]